# Coenzyme metabolism > iron-sulfur cluster assembly machinery > cytosolic CIA system > transfer phase > carrier protein (CIA2/AE7)

Organism: Saccharum spontaneum
Source: MapMan bin assignment (PLAZA 5.0)

Genes assigned to this bin (5):
- Sspon.01G0029170-1A
- Sspon.01G0029170-1P
- Sspon.05G0004140-1A
- Sspon.05G0004140-2D
- Sspon.07G0013800-1A

Identifier: 7.11.3.2.2
Parent bin: Coenzyme metabolism > iron-sulfur cluster assembly machinery > cytosolic CIA system > transfer phase
